Pathway: Toluene degradation - Mycolicibacterium aubagnense
KEGG pathway maub00623
Organism: Mycolicibacterium aubagnense (Prokaryotes > Bacteria > Actinomycetota > Mycolicibacterium)
The steps and any description are KEGG's general ones. This genome's genes are matched to them by orthology.
Only part of this genome's gene assignments is listed here.
Class: Metabolism > Xenobiotics biodegradation and metabolism

Reactions
- Benzyl alcohol => Benzaldehyde. Benzyl alcohol + NAD+ <=> Benzaldehyde + NADH + H+ (R01763, EC 1.1.1.90). Catalysed by aryl-alcohol dehydrogenase: MAUB_15070.
- 3-Chloro-2-methyldienelactone => 3-Chloro-2-methylmaleylacetate. 3-Chloro-2-methyldienelactone + H2O <=> 3-Chloro-2-methylmaleylacetate (R09220, EC 3.1.1.45). Catalysed by carboxymethylenebutenolidase: MAUB_01400, MAUB_56060.
- 2-Chloro-5-methyl-cis-dienelactone => 2-Chloro-5-methylmaleylacetate. 2-Chloro-5-methyl-cis-dienelactone + H2O <=> 2-Chloro-5-methylmaleylacetate (R09222, EC 3.1.1.45). Catalysed by carboxymethylenebutenolidase: MAUB_01400, MAUB_56060.
